superpathway of pyrimidine deoxyribonucleotides de novo biosynthesis (E. coli)

Organism: Catharanthus roseus
Source: CroseusCyc enzyme list, placed on PMN pathways by enzyme name (computationally predicted pathway/genome database)

Identifier: PWY0-166
Pathway class: Pyrimidine Deoxyribonucleotide De Novo Biosynthesis
Sub-pathways: pyrimidine deoxyribonucleotides de novo biosynthesis II; pyrimidine deoxyribonucleotides de novo biosynthesis I
Evidence in the reference record: experimental

Summary (from the reference record of this pathway):
General background: The de novo biosynthesis of pyrimidine deoxyribonucleotides concerns the conversion and interconversion of the pyrimidine ribonucleotides, i.e. UDP and CDP (compare pyrimidine ribonucleotides interconversion) to their various deoxy derivatives. Pyrimidine deoxyribonucleotides are building stones of the DNA and are involved in many other cellular processes considered of vital importance for plant growth and development [PMID 16669783] [PMID 14977572]. About the pathway: Many of the enzymes involved in this pathway have not yet been characterized in Arabidopsis thaliana or in other plants in general. Insofar the pathway as a whole is not fully supported by the scientific literature. Some of the enzymes such as nucleoside-diphosphate kinases (NDK's) contributing to the depicted pathway may overlap functionally with other similar pathways. The AtNDK-2 participating in the modification of pyrimidine and purine nucleotides [PMID 12506203] [PMID 15465053] has been identified and characterized in Arabidopsis thaliana, however, the full biochemical scope in terms of suitable substrates and involvement in other biosyntheses still awaits further research. It has already been shown that NDK's influence phytochrome mediated growth and developmental processes [PMID 15561724], interact with mitogen-activated protein kinases (MAPKs) to mitigate environmental stress caused by reactive oxygen species (ROS) [PMID 12506203] and are involved in auxin-regulated processes [PMID 15927941]. The bi-functional dihydrofolat reductase (DHFR)/thymidylate synthase (TS) involved in the interconversion of dUMP and dTMP pyrimidines has been identified in Arabidopsis however its biochemically characterization remains to be carried out [PMID 8374616]. One of the enzymes committed to catalyze the first steps in this pathway, the interconversion of pyrimidines such as UDP and CDP to their deoxygenated form, i.e. ribonucleotide reductase (RNR - EC 1.17.4.1) has been found to form a heterodimer consisting of two R1 (large subunit) and two R2 (small subunit) components. The large subunit of RNR is encoded by a single gene in Arabidopsis [PMID 7821432] whereas the small subunit of RNR is encoded by a small gene family of three genes [PMID 16399800]. Both subunits have been isolated and characterized [PMID 17346262] and their molecular function to express ribonucleotide reductase activity demonstrated as a protein complex [PMID 10542051].

Reactions in order:
[pyrimidine deoxyribonucleotides de novo biosynthesis II]
1. formate + CTP + H+ => dCTP + CO2 + H2O (EC 1.1.98.6; RXN0-723)
   no enzyme is linked to this step in the database
2. H+ + H2O + dCTP => ammonium + dUTP (EC 3.5.4.13; DCTP-DEAM-RXN)
   no enzyme is linked to this step in the database
3. formate + UTP + H+ => dUTP + CO2 + H2O (EC 1.1.98.6; RXN0-724)
   no enzyme is linked to this step in the database
4. dUTP + H2O => H+ + dUMP + diphosphate (EC 3.6.1.23, 3.6.1.9; DUTP-PYROP-RXN)
   no enzyme is linked to this step in the database
   follows step 2
5. a 5,10-methylenetetrahydrofolate + dUMP => dTMP + a 7,8-dihydrofolate (EC 2.1.1.45; THYMIDYLATESYN-RXN)
   enzyme: thymidylate synthase, encoded by CRO_139266
6. ATP + dTMP => ADP + dTDP (EC 2.7.4.12, 2.7.4.13, 2.7.4.9; DTMPKI-RXN)
   enzyme: dTMP kinase, encoded by CRO_134095
7. ATP + dTDP => ADP + dTTP (EC 2.7.4.6; DTDPKIN-RXN)
   no enzyme is linked to this step in the database
8. CDP + a reduced NrdH glutaredoxin-like protein => dCDP + an oxidized NrdH glutaredoxin-like protein + H2O (EC 1.17.4.1; RIBONUCLEOSIDE-DIP-REDUCTII-RXN)
   no enzyme is linked to this step in the database
   follows step 12
9. UDP + a reduced NrdH glutaredoxin-like protein => dUDP + an oxidized NrdH glutaredoxin-like protein + H2O (EC 1.17.4.1; RXN0-722)
   no enzyme is linked to this step in the database
[pyrimidine deoxyribonucleotides de novo biosynthesis I]
10. UDP + a reduced thioredoxin => dUDP + an oxidized thioredoxin + H2O (EC 1.17.4.1; UDPREDUCT-RXN)
   enzyme: ribonucleoside-diphosphate reductase, encoded by CRO_117329, CRO_134126, CRO_118099, CRO_107043, CRO_128783, CRO_102235, CRO_102236, CRO_102237, CRO_102238, CRO_102239, CRO_102240, CRO_102241
11. ATP + dUDP => ADP + dUTP (EC 2.7.4.6; DUDPKIN-RXN)
   no enzyme is linked to this step in the database
12. H2O + CTP => H+ + phosphate + CDP (EC 3.6.1.15; RXN-12195)
   no enzyme is linked to this step in the database
13. CDP + a reduced thioredoxin => dCDP + an oxidized thioredoxin + H2O (EC 1.17.4.1; CDPREDUCT-RXN)
   enzyme: ribonucleoside-diphosphate reductase, encoded by CRO_117329, CRO_134126, CRO_118099, CRO_107043, CRO_128783, CRO_102235, CRO_102236, CRO_102237, CRO_102238, CRO_102239, CRO_102240, CRO_102241
14. ATP + dCDP => ADP + dCTP (EC 2.7.4.6; DCDPKIN-RXN)
   no enzyme is linked to this step in the database

Genes (14): CRO_139266, CRO_134095, CRO_117329, CRO_134126, CRO_118099, CRO_107043, CRO_128783, CRO_102235, CRO_102236, CRO_102237, CRO_102238, CRO_102239, CRO_102240, CRO_102241
